EMBL GEMs Duodenibacillus massiliensis Marseille P2968: Glutamate metabolism
Organism: Duodenibacillus massiliensis Marseille P2968
4 reactions and 5 genes.
The model file names no subsystems; reactions are grouped by the subsystem or pathway that their identifiers have in BiGG, VMH, KEGG or MetaCyc, so a group may be only a fragment of its pathway.

reaction | equation | compartment | EC | gene rule | PMID
Glutaminase | L-Glutamine + H2O -> L-Glutamate + Ammonium | periplasm | 6.3.5.5 | WP_074009230.1 or WP_074009602.1 | -
Glutamine synthetase | ATP + L-Glutamate + Ammonium -> ADP + L-Glutamine + H+ + Phosphate | cytosol | 6.3.1.2 | glnA [WP_022373278_1] | -
Glutaminase | L-Glutamine + H2O -> L-Glutamate + Ammonium | cytosol | 6.3.5.5 | WP_074009230.1 | -
Glutamate synthase (NADPH) | 2-Oxoglutarate + L-Glutamine + H+ + NADPH -> 2 L-Glutamate + NADP+ | cytosol | 1.4.1.13 | WP_022372390.1 and WP_074008550.1 | -